Minicystis-rosea (paromita98/RECONSTRUCTION-OF-GENOME-SCALE-METABOLIC-MODEL): aromatic polyketides biosynthesis
Organism: Minicystis rosea
5 reactions.

- 3 H+ + 3 Malonyl-CoA + 4-Coumaroyl-CoA -> 3 CO2 + 4 CoA + Isosalipurpol in the cytosol. Malonyl-CoA:4-Coumaroyl-CoA malonyltransferase(cyclizing) (EC 2.3.1.74, 2.3.1.120), no gene assigned.
- 4 H+ + NADPH + 3 Malonyl-CoA + 4-Coumaroyl-CoA -> 3 CO2 + H2O + NADP + 4 CoA + Isoliquiritigenin in the cytosol. malonyl-CoA:4-coumaroyl-CoA malonyltransferase (cyclizing, reducing) (EC 2.3.1.74, 2.3.1.120), no gene assigned.
- 3 H+ + 3 Malonyl-CoA + Cinnamoyl-CoA -> 3 CO2 + 4 CoA + Pinocembrin chalcone in the cytosol. malonyl-CoA:cinnamoyl-CoA malonyltransferase (cyclizing) (EC 2.3.1.74, 2.3.1.120), no gene assigned.
- 3 H+ + 3 Malonyl-CoA + Caffeoyl-CoA -> 3 CO2 + 4 CoA + Eriodictyol chalcone in the cytosol. malonyl-CoA:caffeoyl-CoA malonyltransferase (cyclizing) (EC 2.3.1.74, 2.3.1.120), no gene assigned.
- 3 H+ + 3 Malonyl-CoA + Feruloyl-CoA -> 3 CO2 + 4 CoA + Homoeriodictyol chalcone in the cytosol. malonyl-CoA:feruloyl-CoA malonyltransferase (cyclizing) (EC 2.3.1.74, 2.3.1.120), no gene assigned.